Pathway: Taurine and hypotaurine metabolism - Bordetella bronchiseptica S798
KEGG pathway bbx00430
Organism: Bordetella bronchiseptica S798 (Prokaryotes > Bacteria > Betaproteobacteria > Bordetella)
The steps and any description are KEGG's general ones. This genome's genes are matched to them by orthology.
Class: Metabolism > Metabolism of other amino acids

Phosphate acetyltransferase-acetate kinase pathway, acetyl-CoA => acetate (module M00579, complete in this genome)
Step 1: Acetyl-CoA <=> Acetyl phosphate. Acetyl-CoA + Orthophosphate <=> CoA + Acetyl phosphate (R00230, EC 2.3.1.8). Catalysed by phosphate acetyltransferase: BBS798_1347.
Step 2: Acetyl phosphate <=> Acetate. ATP + Acetate <=> ADP + Acetyl phosphate (R00315, EC 2.7.2.1). Catalysed by acetate kinase: ackA (BBS798_1346).

Further reactions
* L-Cysteate => Taurine. L-Cysteate <=> Taurine + CO2 (R01682, EC 4.1.1.15). Catalysed by glutamate decarboxylase: BBS798_2488.
* Taurine => 5-L-Glutamyl-taurine. (5-L-Glutamyl)-peptide + Taurine <=> Peptide + 5-L-Glutamyl-taurine (R01687, EC 2.3.2.2). Catalysed by gamma-glutamyltranspeptidase / glutathione hydrolase: BBS798_1557, BBS798_2347, BBS798_3757, ggt (BBS798_3843), BBS798_4001, BBS798_4021.
* Taurine + Pyruvate <=> Sulfoacetaldehyde + L-Alanine (R05652, EC 2.6.1.77). Catalysed by taurine-pyruvate aminotransferase: BBS798_3903.
* 3-Sulfino-L-alanine => Hypotaurine. 3-Sulfino-L-alanine <=> Hypotaurine + CO2 (R02466, EC 4.1.1.15). Catalysed by glutamate decarboxylase: BBS798_2488.

Modules complete in this genome
* Phosphate acetyltransferase-acetate kinase pathway, acetyl-CoA => acetate (M00579)
